Organism: Corynebacterium camporealensis. Proteins placed by automatic annotation (unreviewed entries).

Sub-pathway: betaine aldehyde from choline (cytochrome c reductase route)
Step 1 of 1: choline dehydrogenase (EC 1.1.99.1). Genes: betA (UL81_00465, A0A0F6TAB0)
  choline + A = betaine aldehyde + AH2 [RHEA:17433]

Pathway: betaine biosynthesis via choline pathway (amine and polyamine biosynthesis) in Corynebacterium camporealensis.
